One subsystem of EMBL GEMs Erwinia billingiae Eb661, a genome-scale metabolic model of Erwinia billingiae Eb661: 3 reactions and 4 genes.
The model file names no subsystems; reactions are grouped by the subsystem or pathway that their identifiers have in BiGG, VMH, KEGG or MetaCyc, so a group may be only a fragment of its pathway.

1. Dehydrogluconokinase, EC 2.7.1.13
   ATP + 2 H+ + 2-Dehydro-D-gluconate → ADP + 6-Phospho-2-dehydro-D-gluconate  (cytosol)
   Genes: EBC_RS24390 [WP_013204548_1]

2. Phosphogluconate 2 dehydrogenase, EC 1.1.1.43
   NADPH + 6-Phospho-2-dehydro-D-gluconate ⇌ 6-Phospho-D-gluconate + 2 H+ + NADP+  (cytosol)
   Genes: EBC_RS24425 [WP_013204555_1]

3. GADktpp, EC 1.1.99.3
   FAD [cytosol] + D-Gluconate [periplasm] ⇌ FADH2 [cytosol] + 2-Dehydro-D-gluconate [periplasm]
   Genes: EBC_RS03405 [WP_013200413_1] and EBC_RS03410 [WP_041691866_1]

Genes: EBC_RS24390, EBC_RS03405, EBC_RS03410, EBC_RS24425

Subsystem: Glycolysis